Cytoskeleton organisation > microtubular network > microtubule dynamics > cortical microtubule organisation > regulatory protein (IPGA)
Hordeum vulgare, MapMan bin assignment (PLAZA 5.0)

Identifier: 20.1.5.4.3
Parent bin: Cytoskeleton organisation > microtubular network > microtubule dynamics > cortical microtubule organisation

Genes assigned to this bin (2):
- Horvu_MOREX_1H01G585600
- Horvu_MOREX_3H01G345600
